# Photosynthesis > photophosphorylation > photosystem II > PS-II complex > oxygen-evolving center (OEC) extrinsic components > component OEC23/PsbP

Organism: Arabidopsis thaliana
Source: MapMan bin assignment (PLAZA 5.0)

Genes assigned to this bin (2):
- PSBP-1 (photosystem II subunit P-1)
- PSBP-2 (photosystem II subunit P-2)

Identifier: 1.1.1.2.2.2
Parent bin: Photosynthesis > photophosphorylation > photosystem II > PS-II complex > oxygen-evolving center (OEC) extrinsic components
